Pathway: Base excision repair - Candidatus Nitrosotenuis cloacae
KEGG pathway tah03410
Organism: Candidatus Nitrosotenuis cloacae (Prokaryotes > Archaea > Nitrososphaerota > Nitrosotenuis)
Genes are placed on KEGG's reference pathway by orthology. The organism may not use every step.
Class: Genetic Information Processing > Replication and repair

[Genes]
SU86_004510: DNA repair protein [K03660; EC 3.2.2.-, 4.2.99.18]
SU86_006490: DNA lyase [K10773; EC 3.2.2.-, 4.2.99.18]
SU86_000930: 3-methyladenine DNA glycosylase [K03652; EC 3.2.2.21]
SU86_005965: DNA polymerase [K04802]
SU86_002660: flap endonuclease-1 [K04799; EC 3.1.-.-]
SU86_001025: ATP-dependent DNA ligase [K10747; EC 6.5.1.1, 6.5.1.6, 6.5.1.7]
SU86_006145: DNA-3-methyladenine glycosylase [K01247; EC 3.2.2.21]
SU86_007670: DNA-3-methyladenine glycosylase [K01246; EC 3.2.2.20]
SU86_000935: uracil-DNA glycosylase [K21929; EC 3.2.2.27]
SU86_006585: endonuclease [K01151; EC 3.1.21.2]
SU86_008285: single-stranded DNA exonuclease RecJ [K07462; EC 3.1.-.-]
